Type II secretion/Type IV pili in Yersinia enterocolitica sub enterocolitica 8081

Genome GCF_000009345.1 (Gammaproteobacteria); 16 of 27 orthologous groups present.

- FimT, Type IV pilus assembly protein FimT or FimU (COG4970): YE_RS16630 (WP_011816982.1, 178 aa)
- GspC, Type II secretion system/type IV pili GspC/PulC/PilP protein, contains PDZ domain (COG3031): YE_RS16795 (WP_227745803.1, 130 aa), YE_RS17870 (WP_223300562.1, 151 aa)
- GspD, Type II/type III secretion systems/type IV pilus secretin GspD/PulD/PilQ/YscC/InvG/EscC/HrcC,GspD/ SctC family (COG1450): YE_RS16790 (WP_005173419.1, 648 aa), YE_RS17560 (WP_011817106.1, 562 aa), YE_RS17785 (WP_011817134.1, 563 aa), YE_RS17875 (WP_011817148.1, 658 aa), YE_RS21300 (WP_011100762.1, 607 aa)
- GspE, Type II secretion system/type IV pilus assembly ATPase GspE/PulE/PilB (COG2804): YE_RS03505 (WP_042661307.1, 488 aa), YE_RS16785 (WP_005173418.1, 501 aa), YE_RS17545 (WP_011817103.1, 517 aa), YE_RS17880 (WP_005173823.1, 498 aa)
- GspF, Type II secretion system/type IV pilus membrane platform protein GspF/PulF/PilC (COG1459): YE_RS03500 (WP_005167094.1, 399 aa), YE_RS16780 (WP_011817004.1, 402 aa), YE_RS17540 (WP_011817102.1, 369 aa), YE_RS17885 (WP_005173824.1, 405 aa)
- GspL, Type II secretion system/type IV pilus alignment protein GspL/PulL/PilM (COG4972): YE_RS19955 (WP_005174711.1, 290 aa)
- GspM, Type II secretion system/type IV pilus alignment protein GspM/PulM/PilN (COG3166): YE_RS19950 (WP_011817348.1, 182 aa)
- GspO, Type II secretion system/type IV prepilin peptidase GspO/PulO/PilD (COG1989): YE_RS16745 (WP_011816997.1, 277 aa), YE_RS17530 (WP_011817100.1, 222 aa), YE_RS17925 (WP_032903074.1, 264 aa)
- GspO, Type II secretion system/type IV prepilin peptidase GspO/PulO/PilD (COG2165): YE_RS16770 (WP_011817002.1, 120 aa), YE_RS16775 (WP_011817003.1, 149 aa), YE_RS17890 (WP_005173832.1, 155 aa), YE_RS17895 (WP_011817149.1, 189 aa)
- GspS, Type II secretion system pilotin GspS/PulS/OutS/YacC (COG6002): YE_RS03605 (WP_005167131.1, 115 aa), YE_RS17930 (WP_005173858.1, 133 aa)
- ComE, Type II secretion system/DNA uptake membrane channel ComE/HofQ (COG4796): YE_RS19935 (WP_042661549.1, 439 aa)
- PulJ, Type II secretion system protein PulJ/XcpW (COG4795): YE_RS16625 (WP_005173306.1, 208 aa), YE_RS16765 (WP_011817001.1, 197 aa), YE_RS17905 (WP_011817150.1, 199 aa)
- PilA, Type IV pilus major pilin PilA (COG4969): YE_RS03510 (WP_005167096.1, 144 aa)
- PilF, Type IV pilus assembly pilotin PilF, contains TPR repeats (COG3063): YE_RS05420 (WP_005172603.1, 249 aa), YE_RS20400 (WP_011817392.1, 1161 aa)
- PilT, Type IV pilus retraction ATPase PilT/PilU (COG2805): YE_RS17190 (WP_042661499.1, 377 aa)
- PilV, Type IV pilus minor pilin/pseudopilin PilV (COG4967): YE_RS16615 (WP_011816980.1, 128 aa)
Not found in this genome: EpsS (COG6003), GspN (COG6001), PilO (COG3167), FimV (COG3170), PilE (COG4968), PilJ (COG6004), PilW (COG4966), PilX (COG4726), PilY1 (COG3419), PilX2 (COG6006), PilY2 (COG6005)
